Chlorella Ohadii GEM (fayazsoleymani/c_ohadii_GEM): L-asparagine degradation III (mammalian)
Organism: Chlorella ohadii
3 reactions and 6 genes.

1. glutamine-dependent NAD(+) synthetase;NAD+ synthetase, glutamine dependent;NAD synthetase (glutamine dependent);glutamine-dependent NAD synthase, EC 6.3.5.1
   nicotinate adenine dinucleotide + H2O + ATP + L-glutamine → AMP + NAD+ + diphosphate + H+ + L-glutamate  (cytoplasm)
   Genes: KAI7835944.1
   KEGG R00257

2. tRNA threonylcarbamoyladenosine dehydratase
   ATP + N6-L-threonylcarbamoyladenine37-tRNAs → ADP + Cyclic-N6-threonylcarbamoyl-A37-tRNAs + H+ + phosphate  (mitochondrion)
   Genes: KAI7840615.1

3. beta-carbonic anhydrase;carbonate dehydratase, EC 4.2.1.1
   CO2 + H2O → H+ + hydrogencarbonate  (cytoplasm)
   Genes: KAI7838875.1 or KAI7839446.1 or KAI7846013.1 or KAI7846014.1

Genes: KAI7835944.1, KAI7840615.1, KAI7838875.1, KAI7839446.1, KAI7846013.1, KAI7846014.1